A KEGG organism pathway
Organism: Vidua chalybeata (village indigobird) (Eukaryotes > Animals > Birds > Passeriformes)
Projected from a reference pathway through KEGG orthologs, so not all of it need apply to this organism.
Only part of this genome's gene assignments is listed here.

## Reaction sequence 1 (genes listed for only part of it)
1) UDP-glucose <=> UDP-glucuronate. UDP-glucose + H2O + 2 NAD+ <=> UDP-glucuronate + 2 NADH + 2 H+ (R00286, EC 1.1.1.22). Catalysed by UDPglucose 6-dehydrogenase: UGDH (128787346).
2) UDP-glucuronate <=> beta-D-Glucuronoside. UDP-glucuronate + ROH <=> UDP + beta-D-Glucuronoside (R01383, EC 2.4.1.17). Catalysed by glucuronosyltransferase: 128787336.
3) beta-D-Glucuronoside => D-Glucuronate. H2O + beta-D-Glucuronoside <=> D-Glucuronate + Alcohol (R01478, EC 3.2.1.31). Catalysed by beta-glucuronidase: GUSB (128798001); klotho: KL (128783961).
4) D-Glucuronate <=> L-Gulonate. L-Gulonate + NADP+ <=> D-Glucuronate + NADPH + H+ (R01481, EC 1.1.1.2). Catalysed by alcohol dehydrogenase (NADP+): AKR1A1 (128791922).
5) L-Gulonate <=> 3-Dehydro-L-gulonate. L-Gulonate + NAD+ <=> 3-Dehydro-L-gulonate + NADH + H+ (R02640, EC 1.1.1.45). Catalysed by L-gulonate 3-dehydrogenase: CRYL1 (128784422).
6) 3-Dehydro-L-gulonate <=> L-Xylulose. Reaction R01905.
7) L-Xylulose <=> Xylitol. Reaction R01904.
8) Xylitol <=> D-Xylulose. Reaction R01896.
9) D-Xylulose <=> D-Xylulose 5-phosphate. ATP + D-Xylulose <=> ADP + D-Xylulose 5-phosphate (R01639, EC 2.7.1.17). Catalysed by xylulokinase: XYLB (128797437).

## Further reactions
D-Xylose => D-Xylonolactone. D-Xylose + NADP+ <=> D-Xylonolactone + NADPH + H+ (R01430, EC 1.1.1.179). Catalysed by dihydrodiol dehydrogenase / D-xylose 1-dehydrogenase (NADP): DHDH (128802158).
D-Ribulose <=> D-Ribulose 5-phosphate. ATP + D-Ribulose <=> ADP + D-Ribulose 5-phosphate (R01526, EC 2.7.1.47). Catalysed by D-ribulokinase: FGGY (128792386).

This pathway is Pentose and glucuronate interconversions - Vidua chalybeata (village indigobird).
KEGG pathway vcha00040
Class: Metabolism > Carbohydrate metabolism
